Organism: Streptococcus halitosis. Proteins placed by automatic annotation (unreviewed entries).

Sub-pathway: FMN from riboflavin (ATP route)
Step 1 of 1: riboflavin kinase (EC 2.7.1.26); FAD synthase (EC 2.7.7.2). Genes: DB729_005205 (A0A3R8NG09)
  riboflavin + ATP = FMN + ADP + H(+) [RHEA:14357]
  FMN + ATP + H(+) = FAD + diphosphate [RHEA:17237]

Pathway: FMN biosynthesis (cofactor biosynthesis) in Streptococcus halitosis.
